Propanoate metabolism in unclassified Bacteroides (metagenomic species pangenome msp_1982)
Subsystem of Gut microbiome atlas model msp_1982, a genome-scale metabolic model of unclassified Bacteroides (metagenomic species pangenome msp_1982). It holds 7 reactions.
The model file names no subsystems; reactions are grouped by the subsystem or pathway that their identifiers have in BiGG, VMH, KEGG or MetaCyc, so a group may be only a fragment of its pathway.

reaction | equation | compartment | EC | gene rule | PMID
rxn00675: Propinol adenylate:CoA ligase (AMP-forming) | CoA + Propionyladenylate -> AMP + Propionyl-CoA | cytosol | 6.2.1.1, 6.2.1.17 | - | -
rxn00670: acetyl-CoA:phosphate acetyltransferase | Phosphate + H+ + Propionyl-CoA <-> CoA + Propionyl phosphate | cytosol | 2.3.1.8 | - | -
rxn00985: ATP:acetate phosphotransferase | ADP + Propionyl phosphate -> ATP + H+ + Propionate | cytosol | 2.7.2.1, 2.7.2.15 | - | -
rxn14178: 2-oxobutanoate:ferredoxin 2-oxidoreductase (CoA-propanoylating) | CoA + 2-Oxobutyrate + 2 Oxidizedferredoxin <-> CO2 + 2 H+ + Propionyl-CoA + 2 Reducedferredoxin | cytosol | 1.2.7.1, 1.2.7.2 | - | -
rxn00986: Propanoate:CoA ligase (AMP-forming) | PPi + Propionyladenylate -> ATP + H+ + Propionate | cytosol | 6.2.1.1, 6.2.1.17 | - | -
rxn00990: Acetoacetyl-CoA:acetate CoA-transferase | Acetate + Acetoacetyl-CoA <-> Acetyl-CoA + Acetoacetate | cytosol | 2.8.3.8 | - | -
rxn01615: Propane-1,2-diol:NAD+ oxidoreductase | NADH + H+ + L-Lactaldehyde -> NAD + 1,2-Propanediol | cytosol | 1.1.1.77 | - | -